Organism: Dyella japonica A8. Proteins placed by automatic annotation (unreviewed entries).

Sub-pathway: D-ribose 5-phosphate from D-ribulose 5-phosphate (non-oxidative stage)
Step 1 of 1: ribose-5-phosphate isomerase (EC 5.3.1.6). Genes: rpiA (HY57_05740, A0A075K3N9)
  aldehydo-D-ribose 5-phosphate = D-ribulose 5-phosphate [RHEA:14657]

Sub-pathway: D-glyceraldehyde 3-phosphate and beta-D-fructose 6-phosphate from D-ribose 5-phosphate and D-xylulose 5-phosphate (non-oxidative stage)
Step 2 of 3: transaldolase (EC 2.2.1.2). Genes: tal (HY57_20630, A0A075K5S7)
  D-sedoheptulose 7-phosphate + D-glyceraldehyde 3-phosphate = D-erythrose 4-phosphate + beta-D-fructose 6-phosphate [RHEA:17053]

Sub-pathway: D-ribulose 5-phosphate from D-glucose 6-phosphate (oxidative stage)
Step 1 of 3: glucose-6-phosphate dehydrogenase (NADP(+)) (EC 1.1.1.49); glucose-6-phosphate dehydrogenase [NAD(P)(+)] (EC 1.1.1.363). Genes: zwf (HY57_03745, A0A075JWZ8)
  D-glucose 6-phosphate + NADP(+) = 6-phospho-D-glucono-1,5-lactone + NADPH + H(+) [RHEA:15841]
Step 2 of 3: 6-phosphogluconolactonase (EC 3.1.1.31). Genes: pgl (HY57_03750, A0A075JXW9)
  6-phospho-D-glucono-1,5-lactone + H2O = 6-phospho-D-gluconate + H(+) [RHEA:12556]
Step 3 of 3: phosphogluconate dehydrogenase (NADP(+)-dependent, decarboxylating) (EC 1.1.1.44). Genes: HY57_02270 (A0A075JX78)
  6-phospho-D-gluconate + NADP(+) = D-ribulose 5-phosphate + CO2 + NADPH [RHEA:10116]

Pathway: pentose phosphate pathway (carbohydrate degradation) in Dyella japonica A8.
